Pyridoxine 5'-phosphate biosynthesis in Paramixta manurensis

Class: Cofactor biosynthesis. Proteins placed by automatic annotation (unreviewed entries).

Sub-pathway: pyridoxine 5'-phosphate from D-erythrose 4-phosphate
Step 1 of 5: erythrose-4-phosphate dehydrogenase (EC 1.2.1.72). Genes: epd (PMPD1_3639, A0A6M8UG02)
  D-erythrose 4-phosphate + NAD(+) + H2O = 4-phospho-D-erythronate + NADH + 2 H(+) [RHEA:12056]
Step 2 of 5: 4-phosphoerythronate dehydrogenase (EC 1.1.1.290). Genes: pdxB (PMPD1_3032, A0A6M8UBC0)
  4-phospho-D-erythronate + NAD(+) = (R)-3-hydroxy-2-oxo-4-phosphooxybutanoate + NADH + H(+) [RHEA:18829]
Step 3 of 5: phosphoserine transaminase (EC 2.6.1.52). Genes: serC (PMPD1_1653, A0A6M8UAN4)
  4-(phosphooxy)-L-threonine + 2-oxoglutarate = (R)-3-hydroxy-2-oxo-4-phosphooxybutanoate + L-glutamate [RHEA:16573]
  O-phospho-L-serine + 2-oxoglutarate = 3-phosphooxypyruvate + L-glutamate [RHEA:14329]
Step 4 of 5: 4-hydroxythreonine-4-phosphate dehydrogenase (EC 1.1.1.262). Genes: pdxA (PMPD1_0822, A0A6M8U8H7)
  4-(phosphooxy)-L-threonine + NAD(+) = 3-amino-2-oxopropyl phosphate + CO2 + NADH [RHEA:32275]
Step 5 of 5: pyridoxine 5'-phosphate synthase (EC 2.6.99.2). Genes: pdxJ (PMPD1_3333, A0A6M8UBS1)
  3-amino-2-oxopropyl phosphate + 1-deoxy-D-xylulose 5-phosphate = pyridoxine 5'-phosphate + phosphate + 2 H2O + H(+) [RHEA:15265]
